Organism: Lolium perenne
Source: MapMan bin assignment (PLAZA 5.0)

Genes assigned to this bin (1):
- V3.Lp_chr3_0G10816

MapMan bin: Coenzyme metabolism > chlorophyll metabolism > chlorophyll biosynthesis > Mg-protoporphyrin IX monomethylester cyclase complex > catalytic component CRD1
Identifier: 7.13.1.3.1
Parent bin: Coenzyme metabolism > chlorophyll metabolism > chlorophyll biosynthesis > Mg-protoporphyrin IX monomethylester cyclase complex
